A KEGG organism pathway
Organism: Musca domestica (house fly) (Eukaryotes > Animals > Insects > Diptera)
Genes are placed on KEGG's reference pathway by orthology. The organism may not use every step.

Reactions:
Phosphatidylcholine <=> Arachidonate. Phosphatidylcholine + H2O <=> 1-Acyl-sn-glycero-3-phosphocholine + Arachidonate (R01317, EC 3.1.1.4). Catalysed by secretory phospholipase A2: sPLA2 (101889460), GXIVsPLA2 (101890642), 101892799, 101900033, 131800845; calcium-independent phospholipase A2: 101898986, 131806831.
Prostaglandin H2 <=> Prostaglandin E2 (R02265, EC 5.3.99.3). Catalysed by microsomal prostaglandin-E synthase 2: Su(P) (101898008); cytosolic prostaglandin-E synthase: p23 (101891111).
Prostaglandin H2 <=> Prostaglandin D2 (R02266, EC 5.3.99.2). Catalysed by prostaglandin-H2 D-isomerase / glutathione transferase: GST (101890455), GstS1 (131805341).
Leukotriene A4 => Leukotriene B4. Leukotriene A4 + H2O <=> Leukotriene B4 (R03057, EC 3.3.2.6). Catalysed by leukotriene-A4 hydrolase: 101894296, 131800585.
Leukotriene C4 => Leukotriene D4. Leukotriene C4 + H2O <=> Leukotriene D4 + L-Glutamate (R09875, EC 3.4.19.14). Catalysed by gamma-glutamyltranspeptidase / glutathione hydrolase / leukotriene-C4 hydrolase: 101887560, 101887728, 101892091.

Name of this pathway: Arachidonic acid metabolism - Musca domestica (house fly)
KEGG pathway mde00590
Class: Metabolism > Lipid metabolism
